N(7)-methylguanine-tRNA biosynthesis in Streptomyces fodineus

Class: tRNA modification. Proteins placed by automatic annotation (unreviewed entries).

Member: tRNA (guanine(46)-N(7))-methyltransferase (EC 2.1.1.33). Genes: trmB (BFF78_22505, A0A1D7YCW8)
  guanosine(46) in tRNA + S-adenosyl-L-methionine = N(7)-methylguanosine(46) in tRNA + S-adenosyl-L-homocysteine [RHEA:42708]
